Carotenoid biosynthesis in Streptococcus downii
Subsystem of 1968889.3 (emmamglass/ProbioticsAndWomensHealth), a genome-scale metabolic model of Streptococcus downii. It holds 4 reactions and 2 genes.
The model file names no subsystems; reactions are grouped by the subsystem or pathway that their identifiers have in BiGG, VMH, KEGG or MetaCyc, so a group may be only a fragment of its pathway.
The model names genes by KEGG entries, such as micb:MicB006_2807. These are probably homologs, not this organism's own genes.

1. Zeaxanthin Glucosyltransferase (rxn37127_c), EC 2.4.1.276
   Zeaxanthin + 2 UDP-glucose <=> Zeaxanthin diglucoside + 2 UDP  (cytosol)
   Genes: micb:MicB006_2807

2. Prephytoene-Diphosphate Synthase (rxn27520_c), EC 2.5.1.32, 2.5.1.99
   2 Geranylgeranyl diphosphate => PPi + H+ + Prephytoene diphosphate  (cytosol)
   Genes: lbw:C3V36_08280

3. Prephytoene-Diphosphate Synthase (rxn28890_c), EC 2.5.1.32
   Prephytoene diphosphate <=> 15-cis-Phytoene + PPi + H+  (cytosol)
   Genes: lbw:C3V36_08280

4. PSase (rxn28382_c), EC 2.5.1.32
   Prephytoene diphosphate <=> Phytoene + PPi + H+  (cytosol)
   Genes: lbw:C3V36_08280

Genes: micb:MicB006_2807, lbw:C3V36_08280